MapMan bin: Protein modification > phosphorylation > TKL protein kinase superfamily > protein kinase (LRR-VII)
Species: Spirodela polyrhiza
Database: MapMan bin assignment (MapMan store resource 545)
Identifier: 18.4.1.7
Parent bin: Protein modification > phosphorylation > TKL protein kinase superfamily

Genes assigned to this bin (8):
spipo1g0059700, spipo3g0005600, spipo17g0019200, spipo6g0058800, spipo29g0013500, spipo16g0022400, spipo12g0045100, spipo19g0007200
